Organism: Magnolia biondii
Source: MapMan bin assignment (PLAZA 5.0)

Component PIG-A (1):
MBI01_g34901_MAGBIO

Component PIG-Q (1):
MBI16_g31793_MAGBIO

MapMan bin: Protein modification > lipidation > glycophosphatidylinositol (GPI) anchor addition > GPI pre-assembly > GPI N-acetylglucosamine transferase complex
Identifier: 18.3.4.1.1
Parent bin: Protein modification > lipidation > glycophosphatidylinositol (GPI) anchor addition > GPI pre-assembly
Child terms with annotated genes: Protein modification > lipidation > glycophosphatidylinositol (GPI) anchor addition > GPI pre-assembly > GPI N-acetylglucosamine transferase complex > component PIG-A (1); Protein modification > lipidation > glycophosphatidylinositol (GPI) anchor addition > GPI pre-assembly > GPI N-acetylglucosamine transferase complex > component PIG-Q (1)
